# Phytohormone action > abscisic acid > perception and signalling > signal transducer (SDIR1)

Organism: Lotus japonicus
Source: MapMan bin assignment (MapMan store resource 543)

Genes assigned to this bin (2):
- lotjagi3g1v0285300
- lotjagi6g1v0062800

Identifier: 11.1.2.5
Parent bin: Phytohormone action > abscisic acid > perception and signalling
